MapMan bin: Protein biosynthesis > ribosome biogenesis > large ribosomal subunit (LSU) > LSU processome > pre-60S ribosomal subunit nuclear assembly > regulatory GTPase (NUG2)
Species: Actinidia chinensis
Database: MapMan bin assignment (PLAZA 5.0)
Identifier: 17.1.2.2.1.15
Parent bin: Protein biosynthesis > ribosome biogenesis > large ribosomal subunit (LSU) > LSU processome > pre-60S ribosomal subunit nuclear assembly

Genes assigned to this bin (1):
- Actinidia35256
